Entner-Doudoroff pathway in Rhodothermus marinus DSM 4252

Genome GCF_000024845.1 (Other_Bacteria); 1 of 1 orthologous groups present.

- Eda, 2-keto-3-deoxy-6-phosphogluconate aldolase (COG0800; EC 4.1.2.14): RMAR_RS05765 (WP_012843661.1, 214 aa), RMAR_RS11360 (WP_012844765.1, 214 aa)
  2-dehydro-3-deoxy-6-phospho-D-gluconate = D-glyceraldehyde 3-phosphate + pyruvate
